Riboflavin biosynthesis in Altericroceibacterium spongiae

Class: Cofactor biosynthesis. Proteins placed by automatic annotation (unreviewed entries).

Sub-pathway: 2-hydroxy-3-oxobutyl phosphate from D-ribulose 5-phosphate
Step 1 of 1: 3,4-dihydroxy-2-butanone-4-phosphate synthase (EC 4.1.99.12). Genes: ribB (D6851_10335, A0A420EJB8)
  D-ribulose 5-phosphate = (2S)-2-hydroxy-3-oxobutyl phosphate + formate + H(+) [RHEA:18457]

Sub-pathway: 5-amino-6-(D-ribitylamino)uracil from GTP
Step 1 of 4: GTP cyclohydrolase II (EC 3.5.4.25). Genes: ribA (D6851_04750, A0A420EPD4)
  GTP + 4 H2O = 2,5-diamino-6-hydroxy-4-(5-phosphoribosylamino)-pyrimidine + formate + 2 phosphate + 3 H(+) [RHEA:23704]
Step 2 of 4: diaminohydroxyphosphoribosylaminopyrimidine deaminase (EC 3.5.4.26); 5-amino-6-(5-phosphoribosylamino)uracil reductase (EC 1.1.1.193). Genes: ribD (D6851_11750, A0A420EJE8)
  2,5-diamino-6-hydroxy-4-(5-phosphoribosylamino)-pyrimidine + H2O + H(+) = 5-amino-6-(5-phospho-D-ribosylamino)uracil + NH4(+) [RHEA:21868]
  5-amino-6-(5-phospho-D-ribitylamino)uracil + NADP(+) = 5-amino-6-(5-phospho-D-ribosylamino)uracil + NADPH + H(+) [RHEA:17845]

Sub-pathway: riboflavin from 2-hydroxy-3-oxobutyl phosphate and 5-amino-6-(D-ribitylamino)uracil
Step 1 of 2: 6,7-dimethyl-8-ribityllumazine synthase (EC 2.5.1.78). Genes: ribH (D6851_14530, A0A420ECQ1)
  (2S)-2-hydroxy-3-oxobutyl phosphate + 5-amino-6-(D-ribitylamino)uracil = 6,7-dimethyl-8-(1-D-ribityl)lumazine + phosphate + 2 H2O + H(+) [RHEA:26152]
